Coenzyme A biosynthesis in Corynebacterium hylobatis

Class: Cofactor biosynthesis. Proteins placed by automatic annotation (unreviewed entries).

Sub-pathway: CoA from (R)-pantothenate
Step 1 of 5: pantothenate kinase (EC 2.7.1.33). Genes: coaA (EAH68_02230, A0A430I162)
  (R)-pantothenate + ATP = (R)-4'-phosphopantothenate + ADP + H(+) [RHEA:16373]
Step 3 of 5: phosphopantothenoylcysteine decarboxylase (EC 4.1.1.36); phosphopantothenate--cysteine ligase (CTP) (EC 6.3.2.5). Genes: coaBC (EAH68_07780, A0A430HYM6)
  N-[(R)-4-phosphopantothenoyl]-L-cysteine + H(+) = (R)-4'-phosphopantetheine + CO2 [RHEA:16793]
  (R)-4'-phosphopantothenate + L-cysteine + CTP = N-[(R)-4-phosphopantothenoyl]-L-cysteine + CMP + diphosphate + H(+) [RHEA:19397]
Step 4 of 5: pantetheine-phosphate adenylyltransferase (EC 2.7.7.3). Genes: coaD (EAH68_00475, A0A430I1P4)
  (R)-4'-phosphopantetheine + ATP + H(+) = 3'-dephospho-CoA + diphosphate [RHEA:19801]
Step 5 of 5: dephospho-CoA kinase (EC 2.7.1.24). Genes: coaE (EAH68_00370, A0A3S0C354)
  3'-dephospho-CoA + ATP = ADP + CoA + H(+) [RHEA:18245]
